A KEGG organism pathway
Organism: Pelosinus fermentans (Prokaryotes > Bacteria > other Bacillota > Pelosinus)
Derived from the reference map by orthology, which does not show that the pathway is active here.

Reaction sequence 1:
1) Acetyl-[acyl-carrier protein] + Malonyl-[acyl-carrier protein] => Acetoacetyl-[acp]. Acetyl-[acyl-carrier protein] + Malonyl-[acyl-carrier protein] <=> Acetoacetyl-[acp] + CO2 + Acyl-carrier protein (R04355, EC 2.3.1.179). Catalysed by 3-oxoacyl-[acyl-carrier-protein] synthase II: JBW_02121, JBW_03242.
2) Acetoacetyl-[acp] <=> (3R)-3-Hydroxybutanoyl-[acyl-carrier protein]. (3R)-3-Hydroxybutanoyl-[acyl-carrier protein] + NADP+ <=> Acetoacetyl-[acp] + NADPH + H+ (R04533, EC 1.1.1.100). Catalysed by 3-oxoacyl-[acyl-carrier protein] reductase: JBW_02118, JBW_00742.
3) (3R)-3-Hydroxybutanoyl-[acyl-carrier protein] <=> But-2-enoyl-[acyl-carrier protein]. (3R)-3-Hydroxybutanoyl-[acyl-carrier protein] <=> But-2-enoyl-[acyl-carrier protein] + H2O (R04428, EC 4.2.1.59). Catalysed by 3-hydroxyacyl-[acyl-carrier-protein] dehydratase: JBW_00608, JBW_01308.
4) But-2-enoyl-[acyl-carrier protein] <=> Butyryl-[acp]. Butyryl-[acp] + NAD+ <=> But-2-enoyl-[acyl-carrier protein] + NADH + H+ (R04429, EC 1.3.1.9). Catalysed by enoyl-[acyl-carrier protein] reductase / trans-2-enoyl-CoA reductase (NAD+): JBW_04265; enoyl-[acyl-carrier protein] reductase II: JBW_02116, JBW_03926.
5) Butyryl-[acp] + Malonyl-[acyl-carrier protein] => 3-Oxohexanoyl-[acp]. Butyryl-[acp] + Malonyl-[acyl-carrier protein] <=> 3-Oxohexanoyl-[acp] + CO2 + Acyl-carrier protein (R04952, EC 2.3.1.179). Catalysed by 3-oxoacyl-[acyl-carrier-protein] synthase II: JBW_02121, JBW_03242.
6) 3-Oxohexanoyl-[acp] <=> (3R)-3-Hydroxyhexanoyl-[acyl-carrier protein]. (3R)-3-Hydroxyhexanoyl-[acyl-carrier protein] + NADP+ <=> 3-Oxohexanoyl-[acp] + NADPH + H+ (R04953, EC 1.1.1.100). Catalysed by 3-oxoacyl-[acyl-carrier protein] reductase: JBW_02118, JBW_00742.
7) (3R)-3-Hydroxyhexanoyl-[acyl-carrier protein] <=> trans-Hex-2-enoyl-[acp]. (3R)-3-Hydroxyhexanoyl-[acyl-carrier protein] <=> trans-Hex-2-enoyl-[acp] + H2O (R04954, EC 4.2.1.59). Catalysed by 3-hydroxyacyl-[acyl-carrier-protein] dehydratase: JBW_00608, JBW_01308.
8) trans-Hex-2-enoyl-[acp] <=> Hexanoyl-[acp]. Hexanoyl-[acp] + NAD+ <=> trans-Hex-2-enoyl-[acp] + NADH + H+ (R04955, EC 1.3.1.9). Catalysed by enoyl-[acyl-carrier protein] reductase / trans-2-enoyl-CoA reductase (NAD+): JBW_04265; enoyl-[acyl-carrier protein] reductase II: JBW_02116, JBW_03926.
9) Hexanoyl-[acp] + Malonyl-[acyl-carrier protein] => 3-Oxooctanoyl-[acp]. Hexanoyl-[acp] + Malonyl-[acyl-carrier protein] <=> 3-Oxooctanoyl-[acp] + CO2 + Acyl-carrier protein (R04957, EC 2.3.1.179). Catalysed by 3-oxoacyl-[acyl-carrier-protein] synthase II: JBW_02121, JBW_03242.
10) 3-Oxooctanoyl-[acp] <=> (3R)-3-Hydroxyoctanoyl-[acyl-carrier protein]. (3R)-3-Hydroxyoctanoyl-[acyl-carrier protein] + NADP+ <=> 3-Oxooctanoyl-[acp] + NADPH + H+ (R04536, EC 1.1.1.100). Catalysed by 3-oxoacyl-[acyl-carrier protein] reductase: JBW_02118, JBW_00742.
11) (3R)-3-Hydroxyoctanoyl-[acyl-carrier protein] <=> trans-Oct-2-enoyl-[acp]. (3R)-3-Hydroxyoctanoyl-[acyl-carrier protein] <=> trans-Oct-2-enoyl-[acp] + H2O (R04537, EC 4.2.1.59). Catalysed by 3-hydroxyacyl-[acyl-carrier-protein] dehydratase: JBW_00608, JBW_01308.
12) trans-Oct-2-enoyl-[acp] <=> Octanoyl-[acp]. Octanoyl-[acp] + NAD+ <=> trans-Oct-2-enoyl-[acp] + NADH + H+ (R04958, EC 1.3.1.9). Catalysed by enoyl-[acyl-carrier protein] reductase / trans-2-enoyl-CoA reductase (NAD+): JBW_04265; enoyl-[acyl-carrier protein] reductase II: JBW_02116, JBW_03926.
13) Octanoyl-[acp] + Malonyl-[acyl-carrier protein] => 3-Oxodecanoyl-[acp]. Octanoyl-[acp] + Malonyl-[acyl-carrier protein] <=> 3-Oxodecanoyl-[acp] + CO2 + Acyl-carrier protein (R04960, EC 2.3.1.179). Catalysed by 3-oxoacyl-[acyl-carrier-protein] synthase II: JBW_02121, JBW_03242.
14) 3-Oxodecanoyl-[acp] <=> (3R)-3-Hydroxydecanoyl-[acyl-carrier protein]. (3R)-3-Hydroxydecanoyl-[acyl-carrier protein] + NADP+ <=> 3-Oxodecanoyl-[acp] + NADPH (R04534, EC 1.1.1.100). Catalysed by 3-oxoacyl-[acyl-carrier protein] reductase: JBW_02118, JBW_00742.
15) (3R)-3-Hydroxydecanoyl-[acyl-carrier protein] <=> trans-Dec-2-enoyl-[acp]. (3R)-3-Hydroxydecanoyl-[acyl-carrier protein] <=> trans-Dec-2-enoyl-[acp] + H2O (R04535, EC 4.2.1.59). Catalysed by 3-hydroxyacyl-[acyl-carrier-protein] dehydratase: JBW_00608, JBW_01308.
16) trans-Dec-2-enoyl-[acp] <=> Decanoyl-[acp]. Decanoyl-[acp] + NAD+ <=> trans-Dec-2-enoyl-[acp] + NADH + H+ (R04961, EC 1.3.1.9). Catalysed by enoyl-[acyl-carrier protein] reductase / trans-2-enoyl-CoA reductase (NAD+): JBW_04265; enoyl-[acyl-carrier protein] reductase II: JBW_02116, JBW_03926.
17) Decanoyl-[acp] + Malonyl-[acyl-carrier protein] => 3-Oxododecanoyl-[acp]. Decanoyl-[acp] + Malonyl-[acyl-carrier protein] <=> 3-Oxododecanoyl-[acp] + CO2 + Acyl-carrier protein (R04963, EC 2.3.1.179). Catalysed by 3-oxoacyl-[acyl-carrier-protein] synthase II: JBW_02121, JBW_03242.
18) 3-Oxododecanoyl-[acp] <=> (3R)-3-Hydroxydodecanoyl-[acyl-carrier protein]. (3R)-3-Hydroxydodecanoyl-[acyl-carrier protein] + NADP+ <=> 3-Oxododecanoyl-[acp] + NADPH + H+ (R04964, EC 1.1.1.100). Catalysed by 3-oxoacyl-[acyl-carrier protein] reductase: JBW_02118, JBW_00742.
19) (3R)-3-Hydroxydodecanoyl-[acyl-carrier protein] <=> trans-Dodec-2-enoyl-[acp]. (3R)-3-Hydroxydodecanoyl-[acyl-carrier protein] <=> trans-Dodec-2-enoyl-[acp] + H2O (R04965, EC 4.2.1.59). Catalysed by 3-hydroxyacyl-[acyl-carrier-protein] dehydratase: JBW_00608, JBW_01308.
20) trans-Dodec-2-enoyl-[acp] <=> Dodecanoyl-[acyl-carrier protein]. Dodecanoyl-[acyl-carrier protein] + NAD+ <=> trans-Dodec-2-enoyl-[acp] + NADH + H+ (R04724, EC 1.3.1.9). Catalysed by enoyl-[acyl-carrier protein] reductase / trans-2-enoyl-CoA reductase (NAD+): JBW_04265; enoyl-[acyl-carrier protein] reductase II: JBW_02116, JBW_03926.
21) Dodecanoyl-[acyl-carrier protein] + Malonyl-[acyl-carrier protein] => 3-Oxotetradecanoyl-[acp]. Dodecanoyl-[acyl-carrier protein] + Malonyl-[acyl-carrier protein] <=> 3-Oxotetradecanoyl-[acp] + CO2 + Acyl-carrier protein (R04726, EC 2.3.1.179). Catalysed by 3-oxoacyl-[acyl-carrier-protein] synthase II: JBW_02121, JBW_03242.
22) 3-Oxotetradecanoyl-[acp] <=> (3R)-3-Hydroxytetradecanoyl-[acyl-carrier protein]. (3R)-3-Hydroxytetradecanoyl-[acyl-carrier protein] + NADP+ <=> 3-Oxotetradecanoyl-[acp] + NADPH + H+ (R04566, EC 1.1.1.100). Catalysed by 3-oxoacyl-[acyl-carrier protein] reductase: JBW_02118, JBW_00742.
23) (3R)-3-Hydroxytetradecanoyl-[acyl-carrier protein] <=> trans-Tetradec-2-enoyl-[acp]. (3R)-3-Hydroxytetradecanoyl-[acyl-carrier protein] <=> trans-Tetradec-2-enoyl-[acp] + H2O (R04568, EC 4.2.1.59). Catalysed by 3-hydroxyacyl-[acyl-carrier-protein] dehydratase: JBW_00608, JBW_01308.
24) trans-Tetradec-2-enoyl-[acp] <=> Tetradecanoyl-[acp]. Tetradecanoyl-[acp] + NAD+ <=> trans-Tetradec-2-enoyl-[acp] + NADH + H+ (R04966, EC 1.3.1.9). Catalysed by enoyl-[acyl-carrier protein] reductase / trans-2-enoyl-CoA reductase (NAD+): JBW_04265; enoyl-[acyl-carrier protein] reductase II: JBW_02116, JBW_03926.
25) Tetradecanoyl-[acp] + Malonyl-[acyl-carrier protein] => 3-Oxohexadecanoyl-[acp]. Tetradecanoyl-[acp] + Malonyl-[acyl-carrier protein] <=> 3-Oxohexadecanoyl-[acp] + CO2 + Acyl-carrier protein (R04968, EC 2.3.1.179). Catalysed by 3-oxoacyl-[acyl-carrier-protein] synthase II: JBW_02121, JBW_03242.
26) 3-Oxohexadecanoyl-[acp] <=> (3R)-3-Hydroxypalmitoyl-[acyl-carrier protein]. (3R)-3-Hydroxypalmitoyl-[acyl-carrier protein] + NADP+ <=> 3-Oxohexadecanoyl-[acp] + NADPH + H+ (R04543, EC 1.1.1.100). Catalysed by 3-oxoacyl-[acyl-carrier protein] reductase: JBW_02118, JBW_00742.
27) (3R)-3-Hydroxypalmitoyl-[acyl-carrier protein] <=> trans-Hexadec-2-enoyl-[acp]. (3R)-3-Hydroxypalmitoyl-[acyl-carrier protein] <=> trans-Hexadec-2-enoyl-[acp] + H2O (R04544, EC 4.2.1.59). Catalysed by 3-hydroxyacyl-[acyl-carrier-protein] dehydratase: JBW_00608, JBW_01308.
28) trans-Hexadec-2-enoyl-[acp] <=> Hexadecanoyl-[acp]. Hexadecanoyl-[acp] + NAD+ <=> trans-Hexadec-2-enoyl-[acp] + NADH + H+ (R04969, EC 1.3.1.9). Catalysed by enoyl-[acyl-carrier protein] reductase / trans-2-enoyl-CoA reductase (NAD+): JBW_04265; enoyl-[acyl-carrier protein] reductase II: JBW_02116, JBW_03926.

Reaction sequence 2 (genes listed for only part of it):
1) Acetyl-CoA <=> Malonyl-CoA. ATP + Acetyl-CoA + HCO3- <=> ADP + Orthophosphate + Malonyl-CoA (R00742, EC 6.4.1.2). Catalysed by acetyl-CoA carboxylase, biotin carboxylase subunit: JBW_00369, JBW_00776; acetyl-CoA carboxylase biotin carboxyl carrier protein: JBW_00368.
2) Malonyl-CoA => Malonyl-[acyl-carrier protein]. Malonyl-CoA + Acyl-carrier protein <=> CoA + Malonyl-[acyl-carrier protein] (R01626, EC 2.3.1.39). Catalysed by [acyl-carrier-protein] S-malonyltransferase: JBW_02117.
3) From the substrate of step 1: Acetyl-CoA => Acetyl-[acyl-carrier protein]. Reaction R01624. No gene is listed for this step.
4) Acetyl-[acyl-carrier protein] + Malonyl-[acyl-carrier protein] => Acetoacetyl-[acp]. Reaction R04355 (JBW_02121, JBW_03242), as in step 1 of reaction sequence 1.
* Alternative to steps 3-4: Acetyl-CoA + Malonyl-[acyl-carrier protein] => Acetoacetyl-[acp]. Acetyl-CoA + Malonyl-[acyl-carrier protein] <=> Acetoacetyl-[acp] + CoA + CO2 (R10707, EC 2.3.1.180). Catalysed by 3-oxoacyl-[acyl-carrier-protein] synthase III: JBW_02115, JBW_01295.

Further reactions:
* Hexadecanoic acid => Palmitoyl-CoA. ATP + Hexadecanoic acid + CoA <=> AMP + Palmitoyl-CoA + Diphosphate (R01280, EC 6.2.1.3). Catalysed by long-chain-fatty-acid---CoA ligase: JBW_01234, JBW_00036, JBW_01310, JBW_00743.
* Acyl-[acyl-carrier protein] + Malonyl-[acyl-carrier protein] => 3-Oxoacyl-[acyl-carrier protein]. Acyl-[acyl-carrier protein] + Malonyl-[acyl-carrier protein] <=> 3-Oxoacyl-[acyl-carrier protein] + CO2 + Acyl-carrier protein (R02768, EC 2.3.1.179). Catalysed by 3-oxoacyl-[acyl-carrier-protein] synthase II: JBW_02121, JBW_03242.
* 3-Oxoacyl-[acyl-carrier protein] <=> (3R)-3-Hydroxyacyl-[acyl-carrier protein]. (3R)-3-Hydroxyacyl-[acyl-carrier protein] + NADP+ <=> 3-Oxoacyl-[acyl-carrier protein] + NADPH + H+ (R02767, EC 1.1.1.100). Catalysed by 3-oxoacyl-[acyl-carrier protein] reductase: JBW_02118, JBW_00742.
* (3R)-3-Hydroxyacyl-[acyl-carrier protein] <=> trans-2,3-Dehydroacyl-[acyl-carrier protein]. (3R)-3-Hydroxyacyl-[acyl-carrier protein] <=> trans-2,3-Dehydroacyl-[acyl-carrier protein] + H2O (R10208, EC 4.2.1.59). Catalysed by 3-hydroxyacyl-[acyl-carrier-protein] dehydratase: JBW_00608, JBW_01308.
* trans-2,3-Dehydroacyl-[acyl-carrier protein] <=> Acyl-[acyl-carrier protein]. Acyl-[acyl-carrier protein] + NAD+ <=> trans-2,3-Dehydroacyl-[acyl-carrier protein] + NADH + H+ (R01403, EC 1.3.1.9). Catalysed by enoyl-[acyl-carrier protein] reductase / trans-2-enoyl-CoA reductase (NAD+): JBW_04265; enoyl-[acyl-carrier protein] reductase II: JBW_02116, JBW_03926.
* Hexadecanoyl-[acp] + Malonyl-[acyl-carrier protein] => 3-Oxostearoyl-[acp]. Hexadecanoyl-[acp] + Malonyl-[acyl-carrier protein] <=> 3-Oxostearoyl-[acp] + Acyl-carrier protein + CO2 (R07762, EC 2.3.1.179). Catalysed by 3-oxoacyl-[acyl-carrier-protein] synthase II: JBW_02121, JBW_03242.
* 3-Oxostearoyl-[acp] <=> (3R)-3-Hydroxyoctadecanoyl-[acyl-carrier protein]. 3-Oxostearoyl-[acp] + NADPH + H+ <=> (3R)-3-Hydroxyoctadecanoyl-[acyl-carrier protein] + NADP+ (R07763, EC 1.1.1.100). Catalysed by 3-oxoacyl-[acyl-carrier protein] reductase: JBW_02118, JBW_00742.
* (3R)-3-Hydroxyoctadecanoyl-[acyl-carrier protein] <=> (2E)-Octadecenoyl-[acp]. (3R)-3-Hydroxyoctadecanoyl-[acyl-carrier protein] <=> (2E)-Octadecenoyl-[acp] + H2O (R07764, EC 2.3.1.-, 4.2.1.-). Catalysed by 3-hydroxyacyl-[acyl-carrier-protein] dehydratase: JBW_00608, JBW_01308.
* (2E)-Octadecenoyl-[acp] <=> Octadecanoyl-[acyl-carrier protein]. (2E)-Octadecenoyl-[acp] + NADH + H+ <=> Octadecanoyl-[acyl-carrier protein] + NAD+ (R07765, EC 1.3.1.9). Catalysed by enoyl-[acyl-carrier protein] reductase II: JBW_02116, JBW_03926.
* Long-chain fatty acid => Long-chain acyl-CoA. ATP + Long-chain fatty acid + CoA <=> AMP + Diphosphate + Long-chain acyl-CoA (R00390, EC 6.2.1.3). Catalysed by long-chain-fatty-acid---CoA ligase: JBW_01234, JBW_00036, JBW_01310, JBW_00743.

Other genes on the map:
* JBW_01236: acyl carrier protein familyprotein [K02078]
* JBW_01259: acyl carrier protein familyprotein [K02078]
* JBW_02119: Acyl carrier protein [K02078]

The pathway described above: Fatty acid biosynthesis - Pelosinus fermentans
KEGG pathway pft00061
Class: Metabolism > Lipid metabolism

Modules complete in this genome:
* beta-Oxidation, acyl-CoA synthesis (M00086)
* Fatty acid biosynthesis, elongation (M00083)
